Regulon: 676752376 targets
Species: Sisymbrium irio
Database: PlantRegMap
Method: promoter motif matches that lie in conserved elements or pass the FunTFBS conservation filter

Targets with a functional binding site (FunTFBS) (13):
676708372, 676708630, 676734358, 676738420, 676740190, 676748784, 676749764, 676766272, 676768512, 676770384, 676776968, 676786842, 676790978

Targets with a motif in a conserved element (48):
676751678 676713430 676776058 676774366 676754402 676754288 676750622 676765642 676752424 676721948 676793500 676728384 676755090 676790990 676777132 676727898 676727884 676740130 676743976 676713308 676773418 676749882 676764364 676729032 676791000
676716724 676752040 676794960 676726738 676743206 676794510 676714870 676754416 676737672 676740604 676711164 676756952 676784058 676744612 676738486 676737278 676725588 676775194 676761302 676770552 676769164 676749534 676728386
